XMP biosynthesis via de novo pathway in Chryseobacterium piperi

Class: Purine metabolism. Proteins placed by automatic annotation (unreviewed entries).

Sub-pathway: XMP from IMP
Step 1 of 1: IMP dehydrogenase (EC 1.1.1.205). Genes: guaB (IQ37_06375, A0A086BJR8)
  IMP + NAD(+) + H2O = XMP + NADH + H(+) [RHEA:11708]
